Organism: Actinoplanes teichomyceticus. Proteins placed by automatic annotation (unreviewed entries).

Member: phosphatidylglycerol--prolipoprotein diacylglyceryl transferase (EC 2.5.1.145). Genes: lgt (FHX34_102481, A0A561WJ77)
  L-cysteinyl-[prolipoprotein] + a 1,2-diacyl-sn-glycero-3-phospho-(1'-sn-glycerol) = an S-1,2-diacyl-sn-glyceryl-L-cysteinyl-[prolipoprotein] + sn-glycerol 1-phosphate + H(+) [RHEA:56712]

Pathway: lipoprotein biosynthesis (diacylglyceryl transfer) (protein modification) in Actinoplanes teichomyceticus.
